NADH dehydrogenase in Anaerotignum propionicum DSM 1682 X2

Genome GCF_001561955.1 (Clostridia); 2 of 15 orthologous groups present.

- NuoG, NADH dehydrogenase/NADH:ubiquinone oxidoreductase 75 kD subunit (chain G) (COG1034; EC 7.1.1.2): CPRO_RS07940 (WP_066050060.1, 105 aa)
  a ubiquinone + NADH + 5 H(+)(in) = a ubiquinol + NAD(+) + 4 H(+)(out)
- NuoI, Formate hydrogenlyase subunit 6/NADH:ubiquinone oxidoreductase 23 kD subunit (chain I) (COG1143; EC 7.1.1.2): CPRO_RS10470 (WP_066051434.1, 417 aa), CPRO_RS12715 (WP_066052542.1, 56 aa), CPRO_RS13320 (WP_066052869.1, 255 aa), CPRO_RS14630 (WP_066053489.1, 66 aa)
  a ubiquinone + NADH + 5 H(+)(in) = a ubiquinol + NAD(+) + 4 H(+)(out)
Not found in this genome: NuoB (COG0377), NuoD (COG0649), NuoK (COG0713), NuoA (COG0838), NuoJ (COG0839), NuoC (COG0852), NuoH (COG1005), NuoN (COG1007), NuoM (COG1008), NuoL (COG1009), NuoF (COG1894), NuoE (COG1905), NDUFA12 (COG3761)
